Nitrogen metabolism - Entomomonas moraniae
KEGG pathway emo00910
Organism: Entomomonas moraniae (Prokaryotes > Bacteria > other Gammaproteobacteria > Entomomonas)
Genes are placed on KEGG's reference pathway by orthology. The organism may not use every step.
Class: Metabolism > Energy metabolism

The biological process of the nitrogen cycle is a complex interplay among different microorganisms catalyzing different reactions, where nitrogen is found in various oxidation states ranging from +5 in nitrate to -3 in ammonia. The core nitrogen cycle involves four reduction pathways and two oxidation pathways. Nitrogen fixation is the process of reducing atmospheric molecular nitrogen to ammonia, a biologically useful reduced form incorporated into amino acids and other vital compounds. The ability of fixing atmospheric nitrogen by the nitrogenase enzyme complex is present in restricted prokaryotes (diazotrophs). The other reduction pathways are assimilatory nitrate reduction and dissimilatory nitrate reduction both for conversion to ammonia, and denitrification. Denitrification is a respiration in which nitrate or nitrite is reduced as a terminal electron acceptor under low oxygen or anoxic conditions, producing gaseous nitrogen compounds (N2, NO and N2O) to the atmosphere. The two oxidation pathways are nitrification and anaerobic ammonium oxidation (anammox). Nitrification is the oxidation of ammonia (NH3) with oxygen into nitrite followed by the oxidation of nitrite into nitrate. The first step is performed by ammonia-oxidizing microorganisms (e.g., Nitrosomonas and Nitrosococcus) and the second step by nitrite-oxidizing microorganisms (e.g., Nitrobacter). Anammox is a biochemical process of oxidizing ammonium (NH4+) into dinitrogen gas (N2) using nitrite as an electron acceptor. It occurs in the anammoxosome, a membrane bound compartment inside the cytoplasm, of anammox bacteria (e.g., Planctomycetes).

Dissimilatory nitrate reduction, nitrate => ammonia (module M00530, partly present)
Step 1: Nitrate => Nitrite. Nitrite + Acceptor + H2O <=> Nitrate + Reduced acceptor (R00798, EC 1.7.99.-). Catalysed by nitrate reductase / nitrite oxidoreductase, alpha subunit: DM558_06660; nitrate reductase / nitrite oxidoreductase, beta subunit: narH (DM558_06665); nitrate reductase gamma subunit: narI (DM558_06675). Alternatively: Nitrate + Hydroquinone <=> Nitrite + Quinone + H2O (R09497, EC 1.7.5.1). Catalysed by nitrate reductase / nitrite oxidoreductase, alpha subunit: DM558_06660; nitrate reductase / nitrite oxidoreductase, beta subunit: narH; nitrate reductase gamma subunit: narI.
Step 2: Nitrite => Ammonia. Reaction R00787 or R05712. No gene is listed for this step.

Further reactions
* Carbamoyl phosphate => Carbamate. ATP + Carbamate <=> ADP + Carbamoyl phosphate (R01395, EC 2.7.2.2). Catalysed by carbamate kinase: DM558_12040.
* Ammonia => L-Glutamine. ATP + L-Glutamate + Ammonia <=> ADP + Orthophosphate + L-Glutamine (R00253, EC 6.3.1.2). Catalysed by glutamine synthetase: DM558_10400.
* L-Glutamate <=> Ammonia. L-Glutamate + NAD+ + H2O <=> 2-Oxoglutarate + Ammonia + NADH + H+ (R00243, EC 1.4.1.2). Catalysed by glutamate dehydrogenase: DM558_14755.
* L-Glutamate <=> Ammonia. L-Glutamate + NADP+ + H2O <=> 2-Oxoglutarate + Ammonia + NADPH + H+ (R00248, EC 1.4.1.13). Catalysed by glutamate synthase (NADPH) large chain: DM558_11540; glutamate synthase (NADPH) small chain: DM558_11545.
* L-Glutamine => L-Glutamate. 2 L-Glutamate + NADP+ <=> L-Glutamine + 2-Oxoglutarate + NADPH + H+ (R00114, EC 1.4.1.13). Catalysed by glutamate synthase (NADPH) large chain: DM558_11540; glutamate synthase (NADPH) small chain: DM558_11545.
* CO2 => HCO3-. HCO3- + H+ <=> CO2 + H2O (R10092, EC 4.2.1.1). Catalysed by carbonic anhydrase: DM558_15070; carbonic anhydrase: DM558_14570.
* Hydroxylamine => Ammonia. Ammonia + NAD+ + H2O <=> Hydroxylamine + NADH + H+ (R00143, EC 1.7.99.1). Catalysed by hydroxylamine reductase: DM558_06910.
* 2-Nitropropane => Nitrite. Ethylnitronate + Oxygen + Reduced FMN <=> Acetaldehyde + Nitrite + FMN + H2O (R00025, EC 1.13.12.16). Catalysed by nitronate monooxygenase: DM558_09460.

Other genes on the map
* DM558_06650: NarK/NasA family nitrate transporter [K02575]
* DM558_06655: NarK family nitrate/nitrite MFS transporter [K02575]
